# Cell cycle organisation > organellar DNA replication > RNA primer removal > mitochondrial RNA exonuclease

Organism: Micromonas commoda
Source: MapMan bin assignment (PLAZA 5.0)

Genes assigned to this bin (1):
- MCO14G121

Identifier: 13.5.6.2
Parent bin: Cell cycle organisation > organellar DNA replication > RNA primer removal
